AGORA2 Tannerella forsythia ATCC 43037: Terpenoid backbone biosynthesis
Organism: Tannerella forsythia ATCC 43037
10 reactions and 7 genes.

1. 1-deoxy-D-xylulose 5-phosphate synthase, EC 4.1.3.37
   Glyceraldehyde 3-phosphate + proton + Pyruvate => Carbon dioxide + 1-deoxy-D-xylulose 5-phosphate  (cytosol)
   Genes: 203275.8.462.peg
   MetaNetX MNXR55306

2. 1-deoxy-D-xylulose reductoisomerase, reversible, EC 1.1.1.267
   1-deoxy-D-xylulose 5-phosphate + proton + Nicotinamide adenine dinucleotide phosphate - reduced <=> 2-C-methyl-D-erythritol 4-phosphate + Nicotinamide adenine dinucleotide phosphate  (cytosol)
   Genes: g.26084.CDS.1529
   MetaNetX MNXR1818

3. 2-C-methyl-D-erythritol 4-phosphate cytidylyltransferase, EC 2.7.7.60
   2-C-methyl-D-erythritol 4-phosphate + CTP + proton => 4-(cytidine 5-diphospho)-2-C-methyl-D-erythritol + Diphosphate  (cytosol)
   Genes: g.26084.CDS.2485
   MetaNetX MNXR69431

4. 4-(cytidine 5-diphospho)-2-C-methyl-D-erythritol kinase, EC 2.7.1.148
   4-(cytidine 5-diphospho)-2-C-methyl-D-erythritol + ATP => 2-phospho-4-(cytidine 5-diphospho)-2-C-methyl-D-erythritol + ADP + proton  (cytosol)
   Genes: g.26084.CDS.2152
   MetaNetX MNXR1102

5. 2-C-methyl-D-erythritol 2,4-cyclodiphosphate synthase, EC 4.6.1.12
   2-phospho-4-(cytidine 5-diphospho)-2-C-methyl-D-erythritol => 2-C-methyl-D-erythritol 2,4-cyclodiphosphate + CMP  (cytosol)
   Genes: g.26084.CDS.1599
   MetaNetX MNXR3474

6. 2C-methyl-D-erythritol 2,4 cyclodiphosphate dehydratase, EC 1.17.7.1
   2-C-methyl-D-erythritol 2,4-cyclodiphosphate + Nicotinamide adenine dinucleotide - reduced => 1-hydroxy-2-methyl-2-(E)-butenyl 4-diphosphate + Water + Nicotinamide adenine dinucleotide  (cytosol)
   Genes: g.26084.CDS.1061
   MetaNetX MNXR55700

7. 1-hydroxy-2-methyl-2-(E)-butenyl 4-diphosphate reductase (dmpp), EC 1.17.1.2
   1-hydroxy-2-methyl-2-(E)-butenyl 4-diphosphate + proton + Nicotinamide adenine dinucleotide - reduced => Dimethylallyl diphosphate + Water + Nicotinamide adenine dinucleotide  (cytosol)
   Genes: g.26084.CDS.380
   MetaNetX MNXR68731

8. 4-hydroxy-3-methylbut-2-enyl diphosphate reductase (NADP), reversible, EC 1.17.1.2
   1-hydroxy-2-methyl-2-(E)-butenyl 4-diphosphate + proton + Nicotinamide adenine dinucleotide phosphate - reduced <=> Dimethylallyl diphosphate + Water + Nicotinamide adenine dinucleotide phosphate  (cytosol)
   Genes: g.26084.CDS.380
   MetaNetX MNXR71767

9. 1-hydroxy-2-methyl-2-(E)-butenyl 4-diphosphate reductase (ipdp), EC 1.17.1.2
   1-hydroxy-2-methyl-2-(E)-butenyl 4-diphosphate + proton + Nicotinamide adenine dinucleotide - reduced => Water + Isopentenyl diphosphate + Nicotinamide adenine dinucleotide  (cytosol)
   Genes: g.26084.CDS.380
   MetaNetX MNXR55660

10. isopentenyl-diphosphateNAD(P)+ oxidoreductase, EC 1.17.1.2
   1-hydroxy-2-methyl-2-(E)-butenyl 4-diphosphate + proton + Nicotinamide adenine dinucleotide phosphate - reduced => Water + Isopentenyl diphosphate + Nicotinamide adenine dinucleotide phosphate  (cytosol)
   Genes: g.26084.CDS.380
   MetaNetX MNXR57060